Organism: Solanum lycopersicum
Source: PlantRegMap
Method: promoter scan with the factor's binding motif, no further support

Genes with the motif in their promoter (612):
ABCB21, ABCG4, Acx1A, ALMT5, CGS, cuAO, Cyp-3, CYP97A29, ERF-C10, ERF-F7, EXPA3, GBSS1, Glb1, GLO2, GSH1, hsp100/ClpB, HSTF24, LAT61, LecRK-IV, MAPK4, MET1, MKS2b, MYB12, NAM1, PCL1,
PHO1a, PIP2-6, PMT5, POR, RAN2A, sbt3, sbt4c, sbt4d, SlCKX7, Solyc00g006170.1, Solyc00g006670.2, Solyc00g007210.1, Solyc00g007310.1, Solyc00g008570.2, Solyc00g008580.1, Solyc00g010110.1, Solyc00g010530.1, Solyc00g019620.1, Solyc00g019630.1, Solyc00g021650.1, Solyc00g022110.2, Solyc00g036750.1, Solyc00g041200.1, Solyc00g055960.1, Solyc00g110060.1,
Solyc00g110070.1, Solyc00g111270.1, Solyc00g126440.1, Solyc00g135040.1, Solyc00g160780.2, Solyc00g181250.2, Solyc00g196460.1, Solyc00g203660.1, Solyc01g005600.2, Solyc01g006370.2, Solyc01g006940.2, Solyc01g007890.1, Solyc01g008010.2, Solyc01g009080.2, Solyc01g009320.1, Solyc01g010190.2, Solyc01g014130.1, Solyc01g014490.2, Solyc01g014820.1, Solyc01g015120.1, Solyc01g015160.1, Solyc01g017040.1, Solyc01g017050.1, Solyc01g017860.2, Solyc01g049650.2,
Solyc01g049850.1, Solyc01g049890.2, Solyc01g049920.1, Solyc01g049960.2, Solyc01g056490.1, Solyc01g057970.1, Solyc01g058330.1, Solyc01g066070.2, Solyc01g066930.1, Solyc01g067200.1, Solyc01g067290.2, Solyc01g067810.1, Solyc01g074050.1, Solyc01g080240.2, Solyc01g080580.2, Solyc01g080760.2, Solyc01g091260.2, Solyc01g091570.2, Solyc01g091680.2, Solyc01g094080.2, Solyc01g094250.2, Solyc01g094740.1, Solyc01g095570.2, Solyc01g095690.2, Solyc01g095700.2,
Solyc01g095870.1, Solyc01g096990.2, Solyc01g097560.1, Solyc01g099330.2, Solyc01g099710.2, Solyc01g100620.1, Solyc01g100960.2, Solyc01g103450.2, Solyc01g104950.2, Solyc01g105230.2, Solyc01g105640.2, Solyc01g105650.2, Solyc01g105860.2, Solyc01g107100.2, Solyc01g107470.2, Solyc01g107590.2, Solyc01g110920.2, Solyc01g110940.2, Solyc01g111390.1, Solyc01g111500.2, Solyc01g111810.2, Solyc01g111920.2, Solyc01g112190.2, Solyc02g014360.2, Solyc02g014380.2,
Solyc02g014620.1, Solyc02g021000.2, Solyc02g024050.2, Solyc02g030250.2, Solyc02g030340.1, Solyc02g032050.1, Solyc02g032110.1, Solyc02g032250.1, Solyc02g032970.2, Solyc02g033100.1, Solyc02g036250.1, Solyc02g038650.1, Solyc02g038670.1, Solyc02g043910.1, Solyc02g055330.1, Solyc02g062770.1, Solyc02g063310.2, Solyc02g063360.2, Solyc02g066920.2, Solyc02g067260.1, Solyc02g069160.2, Solyc02g070530.2, Solyc02g071870.2, Solyc02g076690.2, Solyc02g076880.2,
Solyc02g077740.2, Solyc02g078560.2, Solyc02g079390.2, Solyc02g079520.1, Solyc02g081040.2, Solyc02g081360.2, Solyc02g082940.2, Solyc02g083130.2, Solyc02g083420.2, Solyc02g084390.2, Solyc02g084580.1, Solyc02g085300.2, Solyc02g087400.1, Solyc02g087540.1, Solyc02g087820.1, Solyc02g088440.1, Solyc02g089820.2, Solyc02g091080.1, Solyc02g091660.2, Solyc02g091670.1, Solyc02g091740.2, Solyc02g091830.2, Solyc02g092910.2, Solyc02g093020.2, Solyc02g093370.2,
Solyc02g093610.2, Solyc02g094390.2, Solyc03g005890.1, Solyc03g006260.2, Solyc03g006610.2, Solyc03g006620.2, Solyc03g007440.2, Solyc03g007500.2, Solyc03g007650.1, Solyc03g007660.2, Solyc03g008010.2, Solyc03g013250.2, Solyc03g013310.2, Solyc03g031810.2, Solyc03g033930.1, Solyc03g034330.1, Solyc03g043630.1, Solyc03g044210.2, Solyc03g044490.1, Solyc03g044670.1, Solyc03g044730.1, Solyc03g044910.1, Solyc03g044990.1, Solyc03g045010.1, Solyc03g046280.1,
Solyc03g051600.1, Solyc03g058270.1, Solyc03g058950.2, Solyc03g060500.1, Solyc03g070470.1, Solyc03g078020.2, Solyc03g078790.1, Solyc03g080020.2, Solyc03g082940.2, Solyc03g083590.2, Solyc03g083800.1, Solyc03g093420.1, Solyc03g094000.2, Solyc03g094170.1, Solyc03g095990.1, Solyc03g096350.2, Solyc03g096460.2, Solyc03g096750.1, Solyc03g096780.1, Solyc03g096880.2, Solyc03g096900.2, Solyc03g098200.2, Solyc03g098240.2, Solyc03g098470.2, Solyc03g111440.1,
Solyc03g111560.2, Solyc03g112670.2, Solyc03g113890.1, Solyc03g113920.2, Solyc03g114580.2, Solyc03g115280.1, Solyc03g116080.1, Solyc03g116220.1, Solyc03g117770.2, Solyc03g118150.2, Solyc03g118700.2, Solyc03g119450.2, Solyc03g120070.2, Solyc03g120400.1, Solyc03g121130.2, Solyc03g121670.2, Solyc03g122120.2, Solyc03g124060.2, Solyc04g005920.1, Solyc04g007460.2, Solyc04g008660.2, Solyc04g008690.2, Solyc04g014250.2, Solyc04g015360.2, Solyc04g016290.2,
Solyc04g025910.1, Solyc04g039620.2, Solyc04g045600.2, Solyc04g047680.1, Solyc04g049060.1, Solyc04g049310.1, Solyc04g049430.1, Solyc04g050270.1, Solyc04g050700.1, Solyc04g054360.1, Solyc04g054390.1, Solyc04g054940.1, Solyc04g056710.1, Solyc04g058060.1, Solyc04g058110.2, Solyc04g074310.2, Solyc04g076820.1, Solyc04g076910.2, Solyc04g077390.2, Solyc04g078270.2, Solyc04g078340.2, Solyc04g078560.1, Solyc04g078670.2, Solyc04g079190.2, Solyc04g079410.2,
Solyc04g079680.2, Solyc04g080300.2, Solyc04g081010.1, Solyc04g081030.2, Solyc04g081850.2, Solyc04g082910.1, Solyc04g083000.1, Solyc04g083010.2, Solyc05g005050.2, Solyc05g005960.2, Solyc05g006000.2, Solyc05g006500.2, Solyc05g007410.1, Solyc05g007730.2, Solyc05g007800.2, Solyc05g007860.1, Solyc05g008330.1, Solyc05g008470.1, Solyc05g009080.2, Solyc05g009880.2, Solyc05g011980.2, Solyc05g012460.2, Solyc05g012960.1, Solyc05g013020.1, Solyc05g014090.1,
Solyc05g014610.1, Solyc05g015230.1, Solyc05g016100.1, Solyc05g016220.1, Solyc05g018130.2, Solyc05g018210.2, Solyc05g018900.1, Solyc05g023890.1, Solyc05g025610.1, Solyc05g026580.1, Solyc05g039940.2, Solyc05g040100.2, Solyc05g041150.1, Solyc05g041160.1, Solyc05g041560.1, Solyc05g045980.1, Solyc05g050440.2, Solyc05g051280.2, Solyc05g051470.1, Solyc05g051890.1, Solyc05g052930.2, Solyc05g055060.2, Solyc05g055920.2, Solyc06g005290.2, Solyc06g005760.1,
Solyc06g009110.2, Solyc06g009990.1, Solyc06g010260.2, Solyc06g016680.1, Solyc06g024240.1, Solyc06g034150.2, Solyc06g034190.1, Solyc06g035590.1, Solyc06g035640.1, Solyc06g035760.2, Solyc06g043140.2, Solyc06g048820.1, Solyc06g049020.1, Solyc06g049040.2, Solyc06g050470.1, Solyc06g050480.1, Solyc06g051540.2, Solyc06g053440.2, Solyc06g060350.2, Solyc06g060370.2, Solyc06g060860.1, Solyc06g061280.2, Solyc06g066460.2, Solyc06g066570.2, Solyc06g066760.2,
Solyc06g067900.1, Solyc06g069440.2, Solyc06g071090.1, Solyc06g071750.2, Solyc06g072230.1, Solyc06g073090.2, Solyc06g074650.2, Solyc06g074660.1, Solyc06g074860.1, Solyc06g076240.1, Solyc06g076970.2, Solyc06g082140.2, Solyc06g083150.2, Solyc06g083820.2, Solyc06g084290.2, Solyc06g084560.1, Solyc07g005090.2, Solyc07g006600.1, Solyc07g006860.2, Solyc07g007570.1, Solyc07g009300.1, Solyc07g015890.1, Solyc07g015930.1, Solyc07g017850.1, Solyc07g021490.1,
Solyc07g025150.1, Solyc07g026910.1, Solyc07g032570.1, Solyc07g037920.1, Solyc07g039300.1, Solyc07g040740.2, Solyc07g041210.2, Solyc07g041670.1, Solyc07g042490.1, Solyc07g043170.2, Solyc07g043230.2, Solyc07g043690.1, Solyc07g045080.2, Solyc07g045420.2, Solyc07g049150.2, Solyc07g049720.2, Solyc07g052320.2, Solyc07g052680.1, Solyc07g053080.2, Solyc07g061740.2, Solyc07g061770.2, Solyc07g062250.2, Solyc07g063380.1, Solyc07g063390.2, Solyc07g063790.1,
Solyc07g064420.2, Solyc07g065550.2, Solyc07g066010.2, Solyc07g066470.2, Solyc08g006550.2, Solyc08g007090.1, Solyc08g008340.2, Solyc08g013670.2, Solyc08g013890.2, Solyc08g015680.1, Solyc08g016390.1, Solyc08g029040.1, Solyc08g036450.1, Solyc08g036550.1, Solyc08g041820.2, Solyc08g041950.1, Solyc08g044230.1, Solyc08g044320.1, Solyc08g044460.1, Solyc08g044520.1, Solyc08g044530.1, Solyc08g045770.1, Solyc08g059790.1, Solyc08g061050.1, Solyc08g061690.1,
Solyc08g062180.1, Solyc08g062570.1, Solyc08g062900.1, Solyc08g065210.1, Solyc08g065310.2, Solyc08g065510.1, Solyc08g065530.1, Solyc08g065730.1, Solyc08g066070.1, Solyc08g066740.2, Solyc08g066870.2, Solyc08g067050.2, Solyc08g068330.2, Solyc08g074530.1, Solyc08g076060.2, Solyc08g076710.2, Solyc08g077340.2, Solyc08g078430.2, Solyc08g080340.2, Solyc08g080350.1, Solyc08g083020.2, Solyc08g083030.2, Solyc09g005200.2, Solyc09g005680.1, Solyc09g007380.2,
Solyc09g008550.2, Solyc09g010870.2, Solyc09g014220.2, Solyc09g014290.1, Solyc09g014790.2, Solyc09g014830.1, Solyc09g014920.1, Solyc09g015530.2, Solyc09g018110.1, Solyc09g018270.1, Solyc09g018490.2, Solyc09g018530.1, Solyc09g018800.1, Solyc09g020180.1, Solyc09g030400.1, Solyc09g031880.1, Solyc09g056450.2, Solyc09g057960.1, Solyc09g059300.1, Solyc09g059540.1, Solyc09g059760.1, Solyc09g061230.2, Solyc09g061240.1, Solyc09g064170.1, Solyc09g064310.2,
Solyc09g064830.1, Solyc09g064850.2, Solyc09g064860.2, Solyc09g064870.2, Solyc09g065150.1, Solyc09g066250.1, Solyc09g072760.1, Solyc09g072870.2, Solyc09g075840.2, Solyc09g089490.2, Solyc09g089510.2, Solyc09g089540.2, Solyc09g089690.2, Solyc10g005880.2, Solyc10g006840.2, Solyc10g006860.2, Solyc10g007670.2, Solyc10g008370.2, Solyc10g008380.2, Solyc10g008690.1, Solyc10g009080.2, Solyc10g012040.1, Solyc10g012050.2, Solyc10g018340.1, Solyc10g018490.1,
Solyc10g019170.1, Solyc10g028540.1, Solyc10g036650.1, Solyc10g036740.1, Solyc10g045010.1, Solyc10g046900.1, Solyc10g048130.1, Solyc10g049650.1, Solyc10g050210.1, Solyc10g050220.1, Solyc10g054580.1, Solyc10g054730.1, Solyc10g055380.1, Solyc10g062010.1, Solyc10g074660.1, Solyc10g074760.1, Solyc10g078360.1, Solyc10g078470.1, Solyc10g078680.1, Solyc10g078920.1, Solyc10g080000.1, Solyc10g080100.1, Solyc10g080380.1, Solyc10g081230.1, Solyc10g081840.1,
Solyc10g084910.1, Solyc10g084970.1, Solyc10g085040.1, Solyc10g086340.1, Solyc10g086600.1, Solyc10g086680.1, Solyc11g005970.1, Solyc11g006090.1, Solyc11g006880.1, Solyc11g008630.1, Solyc11g011200.1, Solyc11g011240.1, Solyc11g013230.1, Solyc11g013660.1, Solyc11g017390.1, Solyc11g018480.1, Solyc11g019850.1, Solyc11g020650.1, Solyc11g022470.1, Solyc11g027770.1, Solyc11g028340.1, Solyc11g030580.1, Solyc11g030680.1, Solyc11g030700.1, Solyc11g039410.1,
Solyc11g042930.1, Solyc11g043180.1, Solyc11g044210.1, Solyc11g044300.1, Solyc11g044520.1, Solyc11g045200.1, Solyc11g056370.1, Solyc11g065170.1, Solyc11g065180.1, Solyc11g066060.1, Solyc11g066440.1, Solyc11g068870.1, Solyc11g069610.1, Solyc11g072330.1, Solyc11g072940.1, Solyc11g073130.1, Solyc12g006160.1, Solyc12g006490.1, Solyc12g008730.1, Solyc12g009330.1, Solyc12g009380.1, Solyc12g011220.1, Solyc12g011250.1, Solyc12g013580.1, Solyc12g015810.1,
Solyc12g017810.1, Solyc12g019160.1, Solyc12g019420.1, Solyc12g019790.1, Solyc12g027470.1, Solyc12g027620.1, Solyc12g027790.1, Solyc12g035280.1, Solyc12g035480.1, Solyc12g036640.1, Solyc12g036800.1, Solyc12g038170.1, Solyc12g038350.1, Solyc12g040570.1, Solyc12g042820.1, Solyc12g056390.1, Solyc12g056610.1, Solyc12g056880.1, Solyc12g062260.1, Solyc12g062730.1, Solyc12g070270.1, Solyc12g088600.1, Solyc12g088650.1, Solyc12g088660.1, Solyc12g094650.1,
Solyc12g095950.1, Solyc12g096050.1, Solyc12g096360.1, Solyc12g096580.1, Solyc12g097040.1, Solyc12g099290.1, TCP1, TPS17, TRM19, twi1, UBC3, wee1

Regulon: TCP4 targets
Transcription factor gene: Solyc03g115010.1
Product: TCP transcription factor 4
